Lipid metabolism > lipid droplet-associated activities > associated factor (OBAP)
Zoysia japonica ssp. nagirizaki, MapMan bin assignment (PLAZA 5.0)

Identifier: 5.9.7
Parent bin: Lipid metabolism > lipid droplet-associated activities

Genes assigned to this bin (4):
Zjn_sc00029.1.g04800.1.am.mk, Zjn_sc00029.1.g05920.1.am.mk, Zjn_sc00029.1.g05930.1.am.mk, Zjn_sc00114.1.g00480.1.am.mk
